Lactobacillus sp. WiKim39 strain WiKim39 (Tjmoutinho/Lactobacillus): Exchange and demand reactions
Organism: Companilactobacillus allii
98 reactions.

Boundary reactions, extracellular, both ways: H+; L-methionine R-oxide; Pb; Glycine; L-alanylglycine; ala-L-Thr-L; ala-L-glu-L; Salicin; Cd2+; GLUM; D-Fructose; Glycerol-3-phosphate; H2O; L-Glutamate; Na+; Cu2+; D-Mannitol; Cys-Gly; GLCN; L-Arginine; Ornithine; Fe2+; Maltose; Glycerol; Gly-Met; Phosphate; L-Methionine; Choline sulfate; Zn2+; Choline; ala-L-asp-L; Sucrose; Dulcose; Gly-Phe; D-Serine; L-Serine; Xylose; D-Methionine; N-Acetyl-D-glucosamine; Butyro-betaine; Gly-Cys; Ursin; LACT; XAN; Gly-Gln; Amylotriose; Sorbitol; D-Alanine; Mg; D-Mannose; L-Lactate; L-Lysine; BET; Gly-Tyr; fe3; Mn2+; Co2+; ARSENOBETAINE; L-Methionine S-oxide; Hg2+; Ala-Leu; gly-asp-L; D-Glucose; TRHL; D-Ribose; HYXN; crotonobetaine; gly-pro-L; Maltohexaose; Gly-Leu; O2; gly-glu-L; Ala-Gln; Uracil; met-L-ala-L; gly-asn-L; K+; Ala-His; CELB; CO2; Sulfate; GTP; CoA; Heme; ocdca; Spermidine; Menaquinone 7; Ca2+; L-Valine; L-Isoleucine; Riboflavin; Folate; NADP; Thiamin; Cl-; dGTP; L-Tryptophan.
Boundary reactions, cytosol, both ways: Biomass.